Organism: Salix purpurea
Source: PlantRegMap
Method: promoter motif matches that lie in conserved elements or pass the FunTFBS conservation filter

Targets with a functional binding site (FunTFBS) (259):
SapurV1A.1275s0050, SapurV1A.0835s0040, SapurV1A.0423s0020, SapurV1A.0126s0040, SapurV1A.0325s0240, SapurV1A.0272s0090, SapurV1A.0228s0070, SapurV1A.0192s0020, SapurV1A.0406s0070, SapurV1A.0444s0070, SapurV1A.0341s0120, SapurV1A.0777s0150, SapurV1A.0117s0270, SapurV1A.0768s0150, SapurV1A.0607s0160, SapurV1A.0013s0500, SapurV1A.1211s0090, SapurV1A.0389s0020, SapurV1A.0073s0440, SapurV1A.0943s0060, SapurV1A.0920s0070, SapurV1A.0865s0140, SapurV1A.0268s0080, SapurV1A.1124s0160, SapurV1A.0977s0050,
SapurV1A.0775s0100, SapurV1A.1409s0020, SapurV1A.0231s0230, SapurV1A.1160s0090, SapurV1A.2259s0030, SapurV1A.1057s0040, SapurV1A.0175s0280, SapurV1A.0130s0430, SapurV1A.1900s0020, SapurV1A.1334s0050, SapurV1A.0013s0970, SapurV1A.0004s0590, SapurV1A.1568s0020, SapurV1A.0528s0030, SapurV1A.0952s0080, SapurV1A.3371s0010, SapurV1A.0307s0040, SapurV1A.0534s0210, SapurV1A.0346s0100, SapurV1A.0213s0350, SapurV1A.0008s0740, SapurV1A.0203s0040, SapurV1A.0218s0150, SapurV1A.0690s0210, SapurV1A.0523s0070,
SapurV1A.0637s0140, SapurV1A.0981s0090, SapurV1A.0158s0050, SapurV1A.1096s0080, SapurV1A.1657s0010, SapurV1A.0418s0060, SapurV1A.0869s0090, SapurV1A.0250s0260, SapurV1A.1154s0040, SapurV1A.0943s0080, SapurV1A.0925s0080, SapurV1A.0541s0080, SapurV1A.0529s0140, SapurV1A.1173s0120, SapurV1A.0796s0040, SapurV1A.0321s0190, SapurV1A.0352s0200, SapurV1A.0720s0160, SapurV1A.1114s0070, SapurV1A.0087s0240, SapurV1A.0968s0020, SapurV1A.1302s0050, SapurV1A.0027s0900, SapurV1A.0023s0820, SapurV1A.0775s0030,
SapurV1A.0326s0340, SapurV1A.0803s0040, SapurV1A.0413s0110, SapurV1A.0102s0010, SapurV1A.1980s0010, SapurV1A.0153s0160, SapurV1A.1095s0010, SapurV1A.1360s0010, SapurV1A.0056s0560, SapurV1A.0028s0310, SapurV1A.0450s0190, SapurV1A.0033s0340, SapurV1A.0930s0150, SapurV1A.0296s0060, SapurV1A.0320s0030, SapurV1A.0215s0420, SapurV1A.2567s0010, SapurV1A.0310s0190, SapurV1A.0231s0080, SapurV1A.0067s0070, SapurV1A.0139s0410, SapurV1A.0052s0640, SapurV1A.0036s0790, SapurV1A.0254s0080, SapurV1A.0114s0290,
SapurV1A.0277s0040, SapurV1A.0177s0230, SapurV1A.0850s0050, SapurV1A.0811s0120, SapurV1A.0349s0110, SapurV1A.0201s0240, SapurV1A.0104s0150, SapurV1A.0272s0190, SapurV1A.0580s0130, SapurV1A.0035s0520, SapurV1A.0367s0340, SapurV1A.0378s0180, SapurV1A.0023s0600, SapurV1A.0344s0260, SapurV1A.0961s0140, SapurV1A.1535s0050, SapurV1A.0213s0370, SapurV1A.0772s0150, SapurV1A.0056s0100, SapurV1A.0072s0530, SapurV1A.0001s0830, SapurV1A.1173s0110, SapurV1A.0263s0330, SapurV1A.0014s1210, SapurV1A.0655s0130,
SapurV1A.1390s0070, SapurV1A.0126s0220, SapurV1A.0939s0040, SapurV1A.1357s0070, SapurV1A.0063s0080, SapurV1A.0446s0010, SapurV1A.0088s0250, SapurV1A.0601s0130, SapurV1A.0574s0170, SapurV1A.2400s0020, SapurV1A.0379s0330, SapurV1A.0862s0030, SapurV1A.0393s0120, SapurV1A.0163s0210, SapurV1A.0189s0310, SapurV1A.0233s0120, SapurV1A.0280s0190, SapurV1A.0057s0190, SapurV1A.0667s0100, SapurV1A.1037s0080, SapurV1A.0420s0180, SapurV1A.0754s0050, SapurV1A.2810s0010, SapurV1A.3721s0010, SapurV1A.1897s0040,
SapurV1A.0073s0030, SapurV1A.0124s0430, SapurV1A.0101s0360, SapurV1A.0220s0490, SapurV1A.1095s0080, SapurV1A.0882s0020, SapurV1A.0708s0160, SapurV1A.0280s0010, SapurV1A.1073s0040, SapurV1A.1156s0130, SapurV1A.0190s0130, SapurV1A.0564s0020, SapurV1A.0039s0710, SapurV1A.0132s0240, SapurV1A.0541s0060, SapurV1A.1353s0040, SapurV1A.0841s0100, SapurV1A.0673s0140, SapurV1A.0027s0660, SapurV1A.0504s0080, SapurV1A.1450s0020, SapurV1A.0494s0130, SapurV1A.2510s0020, SapurV1A.0312s0100, SapurV1A.0054s0040,
SapurV1A.1734s0030, SapurV1A.0081s0110, SapurV1A.0119s0190, SapurV1A.3073s0010, SapurV1A.0338s0040, SapurV1A.0128s0380, SapurV1A.0036s0780, SapurV1A.1417s0010, SapurV1A.0189s0330, SapurV1A.0220s0060, SapurV1A.0089s0360, SapurV1A.0251s0020, SapurV1A.0248s0040, SapurV1A.0078s0490, SapurV1A.0088s0050, SapurV1A.0095s0190, SapurV1A.0062s0210, SapurV1A.0329s0150, SapurV1A.0468s0300, SapurV1A.1433s0050, SapurV1A.0529s0120, SapurV1A.1925s0020, SapurV1A.3957s0010, SapurV1A.0138s0160, SapurV1A.0400s0270,
SapurV1A.2866s0010, SapurV1A.0920s0060, SapurV1A.0041s0010, SapurV1A.1212s0140, SapurV1A.0117s0310, SapurV1A.0475s0030, SapurV1A.0133s0110, SapurV1A.0933s0090, SapurV1A.1460s0090, SapurV1A.0208s0230, SapurV1A.0084s0500, SapurV1A.0432s0100, SapurV1A.0037s0360, SapurV1A.1925s0010, SapurV1A.0039s0590, SapurV1A.0392s0060, SapurV1A.0045s0570, SapurV1A.0407s0190, SapurV1A.0626s0100, SapurV1A.1880s0040, SapurV1A.2600s0030, SapurV1A.0612s0050, SapurV1A.0734s0020, SapurV1A.1047s0030, SapurV1A.0796s0070,
SapurV1A.1599s0020, SapurV1A.0395s0190, SapurV1A.0106s0150, SapurV1A.0406s0060, SapurV1A.0080s0310, SapurV1A.2412s0040, SapurV1A.0735s0100, SapurV1A.0222s0130, SapurV1A.0805s0050, SapurV1A.0011s0050, SapurV1A.0105s0140, SapurV1A.0391s0100, SapurV1A.0650s0090, SapurV1A.3015s0020, SapurV1A.0486s0030, SapurV1A.1840s0020, SapurV1A.0888s0030, SapurV1A.0011s0500, SapurV1A.0001s0500, SapurV1A.0350s0100, SapurV1A.1205s0060, SapurV1A.2108s0020, SapurV1A.2217s0020, SapurV1A.0213s0080, SapurV1A.3456s0020,
SapurV1A.0101s0040, SapurV1A.0356s0200, SapurV1A.0043s0590, SapurV1A.1118s0100, SapurV1A.2773s0020, SapurV1A.0209s0050, SapurV1A.0196s0370, SapurV1A.0004s0580, SapurV1A.0026s0260

Targets with a motif in a conserved element (498):
SapurV1A.0142s0280, SapurV1A.0213s0440, SapurV1A.0336s0110, SapurV1A.1733s0020, SapurV1A.2188s0040, SapurV1A.0733s0020, SapurV1A.0203s0190, SapurV1A.0578s0110, SapurV1A.0139s0520, SapurV1A.0025s0570, SapurV1A.0077s0430, SapurV1A.2260s0020, SapurV1A.1122s0110, SapurV1A.0557s0280, SapurV1A.1276s0010, SapurV1A.2925s0010, SapurV1A.0450s0080, SapurV1A.0003s0950, SapurV1A.1103s0010, SapurV1A.0059s0550, SapurV1A.0096s0310, SapurV1A.0661s0150, SapurV1A.1096s0050, SapurV1A.0271s0290, SapurV1A.0275s0140,
SapurV1A.0015s0360, SapurV1A.0235s0130, SapurV1A.0425s0100, SapurV1A.0192s0160, SapurV1A.0390s0300, SapurV1A.0010s0900, SapurV1A.0846s0210, SapurV1A.0418s0310, SapurV1A.4094s0020, SapurV1A.0793s0010, SapurV1A.1249s0090, SapurV1A.2469s0010, SapurV1A.0052s0080, SapurV1A.0214s0270, SapurV1A.0403s0070, SapurV1A.2632s0020, SapurV1A.0137s0120, SapurV1A.0021s0370, SapurV1A.3967s0010, SapurV1A.0010s0590, SapurV1A.0231s0360, SapurV1A.0447s0150, SapurV1A.0345s0070, SapurV1A.0100s0130, SapurV1A.0210s0230,
SapurV1A.0077s0130, SapurV1A.2595s0030, SapurV1A.1369s0030, SapurV1A.1424s0010, SapurV1A.0110s0300, SapurV1A.0130s0320, SapurV1A.0568s0020, SapurV1A.0146s0140, SapurV1A.0031s0110, SapurV1A.1473s0020, SapurV1A.0542s0200, SapurV1A.0465s0010, SapurV1A.0212s0030, SapurV1A.0230s0070, SapurV1A.1085s0050, SapurV1A.2030s0020, SapurV1A.0005s1100, SapurV1A.0029s0180, SapurV1A.0014s0880, SapurV1A.2122s0030, SapurV1A.0277s0170, SapurV1A.1662s0010, SapurV1A.2618s0010, SapurV1A.0573s0070, SapurV1A.0106s0360,
SapurV1A.0115s0030, SapurV1A.1000s0090, SapurV1A.0166s0470, SapurV1A.0055s0170, SapurV1A.0023s0190, SapurV1A.0003s0870, SapurV1A.0042s0160, SapurV1A.0516s0060, SapurV1A.2368s0030, SapurV1A.1426s0030, SapurV1A.1790s0010, SapurV1A.0016s0590, SapurV1A.0196s0400, SapurV1A.0017s0330, SapurV1A.0179s0040, SapurV1A.0426s0040, SapurV1A.1375s0030, SapurV1A.0023s0380, SapurV1A.0202s0020, SapurV1A.0880s0060, SapurV1A.0094s0240, SapurV1A.0361s0140, SapurV1A.0003s0500, SapurV1A.0040s0070, SapurV1A.0970s0120,
SapurV1A.3199s0020, SapurV1A.0226s0290, SapurV1A.0169s0130, SapurV1A.0080s0500, SapurV1A.0061s0430, SapurV1A.0345s0210, SapurV1A.0239s0260, SapurV1A.1459s0050, SapurV1A.0211s0180, SapurV1A.0425s0110, SapurV1A.1135s0090, SapurV1A.1169s0030, SapurV1A.0928s0030, SapurV1A.0123s0220, SapurV1A.0647s0150, SapurV1A.0818s0040, SapurV1A.1146s0020, SapurV1A.0106s0440, SapurV1A.0252s0090, SapurV1A.0062s0140, SapurV1A.0180s0510, SapurV1A.0033s0010, SapurV1A.0669s0100, SapurV1A.0261s0150, SapurV1A.0014s0740,
SapurV1A.0422s0050, SapurV1A.0013s0080, SapurV1A.0163s0220, SapurV1A.0065s0280, SapurV1A.0477s0260, SapurV1A.3518s0010, SapurV1A.0050s0450, SapurV1A.0069s0020, SapurV1A.0198s0080, SapurV1A.0186s0520, SapurV1A.0096s0480, SapurV1A.0017s0270, SapurV1A.0495s0050, SapurV1A.0012s0600, SapurV1A.0015s0790, SapurV1A.3151s0020, SapurV1A.4011s0020, SapurV1A.0054s0220, SapurV1A.0231s0010, SapurV1A.0514s0100, SapurV1A.0162s0340, SapurV1A.0072s0230, SapurV1A.0689s0100, SapurV1A.0001s0110, SapurV1A.0529s0190,
SapurV1A.0504s0010, SapurV1A.0216s0090, SapurV1A.0705s0070, SapurV1A.0020s0700, SapurV1A.0170s0140, SapurV1A.0458s0050, SapurV1A.0386s0260, SapurV1A.0319s0120, SapurV1A.0066s0360, SapurV1A.3675s0020, SapurV1A.0236s0350, SapurV1A.1213s0070, SapurV1A.0144s0240, SapurV1A.0871s0110, SapurV1A.3675s0030, SapurV1A.0894s0120, SapurV1A.0102s0100, SapurV1A.0055s0380, SapurV1A.2369s0050, SapurV1A.0379s0020, SapurV1A.0740s0040, SapurV1A.4223s0010, SapurV1A.0013s0650, SapurV1A.2256s0030, SapurV1A.0379s0220,
SapurV1A.1554s0020, SapurV1A.0032s0190, SapurV1A.0107s0010, SapurV1A.1241s0090, SapurV1A.2622s0030, SapurV1A.0502s0190, SapurV1A.0575s0020, SapurV1A.0040s0540, SapurV1A.1463s0030, SapurV1A.1319s0050, SapurV1A.0223s0050, SapurV1A.0978s0090, SapurV1A.3510s0010, SapurV1A.0081s0660, SapurV1A.0561s0180, SapurV1A.0276s0030, SapurV1A.0043s0410, SapurV1A.0237s0120, SapurV1A.0239s0380, SapurV1A.0003s0720, SapurV1A.0176s0370, SapurV1A.0206s0420, SapurV1A.0676s0060, SapurV1A.0061s0290, SapurV1A.0237s0510,
SapurV1A.1105s0070, SapurV1A.0089s0570, SapurV1A.0157s0060, SapurV1A.0113s0050, SapurV1A.0114s0440, SapurV1A.0079s0160, SapurV1A.0958s0110, SapurV1A.0766s0040, SapurV1A.0013s0760, SapurV1A.3592s0010, SapurV1A.0246s0150, SapurV1A.0455s0120, SapurV1A.1809s0070, SapurV1A.0329s0170, SapurV1A.0467s0010, SapurV1A.0405s0080, SapurV1A.0319s0110, SapurV1A.0018s0190, SapurV1A.0181s0160, SapurV1A.0166s0120, SapurV1A.0133s0230, SapurV1A.0492s0220, SapurV1A.4146s0010, SapurV1A.0430s0140, SapurV1A.0134s0090,
SapurV1A.0408s0090, SapurV1A.0225s0030, SapurV1A.0009s0520, SapurV1A.1162s0120, SapurV1A.0210s0010, SapurV1A.0129s0510, SapurV1A.0320s0070, SapurV1A.2581s0030, SapurV1A.0043s0140, SapurV1A.0266s0500, SapurV1A.0195s0350, SapurV1A.0197s0160, SapurV1A.0045s0430, SapurV1A.0009s0350, SapurV1A.0587s0030, SapurV1A.4132s0010, SapurV1A.0516s0050, SapurV1A.3173s0010, SapurV1A.0700s0110, SapurV1A.0648s0050, SapurV1A.0828s0060, SapurV1A.0195s0240, SapurV1A.0197s0200, SapurV1A.0200s0050, SapurV1A.0003s0940,
SapurV1A.0851s0010, SapurV1A.2097s0020, SapurV1A.1022s0090, SapurV1A.0240s0100, SapurV1A.2317s0030, SapurV1A.0339s0150, SapurV1A.0326s0130, SapurV1A.1537s0030, SapurV1A.0477s0010, SapurV1A.0294s0370, SapurV1A.0326s0330, SapurV1A.0869s0170, SapurV1A.0090s0820, SapurV1A.0230s0340, SapurV1A.0368s0330, SapurV1A.0064s0400, SapurV1A.1129s0030, SapurV1A.0652s0060, SapurV1A.0091s0090, SapurV1A.0608s0190, SapurV1A.0260s0150, SapurV1A.0539s0150, SapurV1A.0474s0260, SapurV1A.1083s0140, SapurV1A.0772s0040,
SapurV1A.0264s0220, SapurV1A.0119s0040, SapurV1A.0333s0100, SapurV1A.0413s0150, SapurV1A.0050s0270, SapurV1A.0739s0140, SapurV1A.2856s0010, SapurV1A.0925s0060, SapurV1A.1477s0050, SapurV1A.3401s0030, SapurV1A.0070s0780, SapurV1A.0288s0150, SapurV1A.0135s0330, SapurV1A.0266s0200, SapurV1A.0187s0330, SapurV1A.0736s0050, SapurV1A.0123s0100, SapurV1A.0068s0770, SapurV1A.0361s0040, SapurV1A.0418s0010, SapurV1A.0336s0060, SapurV1A.0756s0050, SapurV1A.0289s0270, SapurV1A.0531s0050, SapurV1A.0218s0010,
SapurV1A.0863s0180, SapurV1A.1617s0070, SapurV1A.0623s0040, SapurV1A.0577s0170, SapurV1A.0694s0060, SapurV1A.0293s0150, SapurV1A.0773s0090, SapurV1A.0032s0170, SapurV1A.0199s0300, SapurV1A.0189s0220, SapurV1A.0762s0170, SapurV1A.0130s0210, SapurV1A.0395s0080, SapurV1A.0091s0110, SapurV1A.0264s0260, SapurV1A.0719s0070, SapurV1A.0029s0260, SapurV1A.0009s1160, SapurV1A.0176s0200, SapurV1A.1382s0050, SapurV1A.2720s0010, SapurV1A.1185s0070, SapurV1A.0779s0120, SapurV1A.0205s0250, SapurV1A.0533s0110,
SapurV1A.3333s0010, SapurV1A.0052s0460, SapurV1A.0147s0430, SapurV1A.0214s0300, SapurV1A.0737s0060, SapurV1A.4646s0010, SapurV1A.0075s0230, SapurV1A.0184s0020, SapurV1A.0248s0220, SapurV1A.1219s0030, SapurV1A.1213s0050, SapurV1A.0065s0600, SapurV1A.0141s0150, SapurV1A.0836s0010, SapurV1A.0403s0010, SapurV1A.2947s0040, SapurV1A.0039s0150, SapurV1A.0043s0310, SapurV1A.0286s0100, SapurV1A.0289s0180, SapurV1A.2368s0040, SapurV1A.1806s0020, SapurV1A.2256s0020, SapurV1A.1128s0100, SapurV1A.1719s0040,
SapurV1A.0155s0160, SapurV1A.0135s0520, SapurV1A.1428s0060, SapurV1A.0083s0520, SapurV1A.0119s0500, SapurV1A.1310s0080, SapurV1A.0288s0010, SapurV1A.1617s0010, SapurV1A.0054s0270, SapurV1A.1359s0020, SapurV1A.1088s0080, SapurV1A.0133s0170, SapurV1A.1296s0050, SapurV1A.0948s0020, SapurV1A.0465s0250, SapurV1A.0502s0210, SapurV1A.0410s0210, SapurV1A.1159s0070, SapurV1A.0779s0100, SapurV1A.0056s0610, SapurV1A.0086s0280, SapurV1A.0604s0280, SapurV1A.0019s0030, SapurV1A.0112s0280, SapurV1A.0005s0700,
SapurV1A.0162s0440, SapurV1A.0533s0320, SapurV1A.0281s0090, SapurV1A.0805s0190, SapurV1A.0535s0060, SapurV1A.0108s0230, SapurV1A.0899s0170, SapurV1A.0006s0850, SapurV1A.0122s0440, SapurV1A.0091s0170, SapurV1A.1579s0050, SapurV1A.1638s0030, SapurV1A.0044s0100, SapurV1A.0058s0420, SapurV1A.0116s0050, SapurV1A.0950s0040, SapurV1A.0021s0410, SapurV1A.0040s0210, SapurV1A.0895s0060, SapurV1A.0984s0050, SapurV1A.0679s0100, SapurV1A.0363s0210, SapurV1A.0009s1180, SapurV1A.0173s0280, SapurV1A.1368s0020,
SapurV1A.0863s0070, SapurV1A.0264s0240, SapurV1A.0198s0350, SapurV1A.0515s0060, SapurV1A.1929s0030, SapurV1A.0016s0410, SapurV1A.1846s0060, SapurV1A.0043s0780, SapurV1A.1797s0020, SapurV1A.0001s1280, SapurV1A.3721s0030, SapurV1A.0083s0150, SapurV1A.0043s0220, SapurV1A.2969s0010, SapurV1A.0111s0050, SapurV1A.0124s0090, SapurV1A.0100s0240, SapurV1A.1252s0020, SapurV1A.0235s0280, SapurV1A.3081s0020, SapurV1A.0353s0090, SapurV1A.0621s0130, SapurV1A.0198s0340, SapurV1A.0165s0230, SapurV1A.0388s0050,
SapurV1A.0619s0110, SapurV1A.0558s0080, SapurV1A.0047s0110, SapurV1A.0060s0520, SapurV1A.0084s0420, SapurV1A.1044s0210, SapurV1A.0152s0550, SapurV1A.0290s0200, SapurV1A.1143s0040, SapurV1A.0350s0040, SapurV1A.0333s0220, SapurV1A.2785s0010, SapurV1A.0076s0380, SapurV1A.0915s0090, SapurV1A.0554s0060, SapurV1A.4177s0010, SapurV1A.0338s0160, SapurV1A.3767s0010, SapurV1A.1190s0010, SapurV1A.0218s0140, SapurV1A.2486s0010, SapurV1A.0286s0170, SapurV1A.0112s0180, SapurV1A.0867s0010, SapurV1A.1238s0020,
SapurV1A.0643s0060, SapurV1A.0022s0560, SapurV1A.0034s0260, SapurV1A.0695s0040, SapurV1A.0034s0190, SapurV1A.0768s0030, SapurV1A.1916s0020, SapurV1A.0150s0330, SapurV1A.0040s0450, SapurV1A.0465s0180, SapurV1A.0623s0030, SapurV1A.0229s0350, SapurV1A.0189s0300, SapurV1A.3456s0010, SapurV1A.0326s0460, SapurV1A.0176s0230, SapurV1A.1977s0010, SapurV1A.0429s0130, SapurV1A.0371s0370, SapurV1A.0009s1110, SapurV1A.0741s0070, SapurV1A.2136s0020, SapurV1A.0047s0680, SapurV1A.0135s0570, SapurV1A.0419s0320,
SapurV1A.4097s0010, SapurV1A.3173s0020, SapurV1A.1044s0010, SapurV1A.0057s0540, SapurV1A.0230s0100, SapurV1A.0356s0260, SapurV1A.1557s0040, SapurV1A.1564s0060, SapurV1A.0684s0140, SapurV1A.0566s0080, SapurV1A.1488s0030, SapurV1A.0279s0310, SapurV1A.0589s0140, SapurV1A.0006s1530, SapurV1A.0734s0010, SapurV1A.0460s0090, SapurV1A.2529s0010, SapurV1A.0027s0190, SapurV1A.0014s0770, SapurV1A.0045s0110, SapurV1A.0614s0090, SapurV1A.0919s0090, SapurV1A.1213s0020

Regulon: SapurV1A.0105s0160 targets
